One subsystem of AGORA2 Collinsella aerofaciens ERR1203940, a genome-scale metabolic model of Collinsella aerofaciens ERR1203940, version 2.01: 4 reactions and 6 genes.

reaction | equation | compartment | EC | gene rule | PMID
Formate Dehydrogenase | Formate + NAD+ → CO2 + NADH | cytosol | 1.2.1.2 | ERR1203940.contigs.RAST.CDS.948 | -
Glyoxylate Oxidase | glyoxylate + H2O + NAD+ → 2 H+ + NADH + oxalate(2-) | cytosol | - | ERR1203940.contigs.RAST.CDS.886 or ERR1203940.contigs.RAST.CDS.55 | -
lacaldehyde reductase (S-propane-1,2-diol forming) | H+ + (S)-lactaldehyde + NADH ⇌ (S)-propane-1,2-diol + NAD+ | cytosol | 1.1.1.77 | ERR1203940.contigs.RAST.CDS.1406 | -
Phosphoglycolate Phosphatase | 2-phosphonatoglycolate(3-) + H2O → glycolate + phosphate | cytosol | 3.1.3.18 | ERR1203940.contigs.RAST.CDS.1349 or ERR1203940.contigs.RAST.CDS.746 | -

Genes: ERR1203940.contigs.RAST.CDS.948, ERR1203940.contigs.RAST.CDS.886, ERR1203940.contigs.RAST.CDS.55, ERR1203940.contigs.RAST.CDS.1406, ERR1203940.contigs.RAST.CDS.1349, ERR1203940.contigs.RAST.CDS.746

Subsystem: Glyoxylate and dicarboxylate metabolism